Peptidoglycan biosynthesis in Thiorhodovibrio frisius

Class: Cell wall biogenesis. Proteins placed by automatic annotation (unreviewed entries).

Member: D-alanine--D-alanine ligase (EC 6.3.2.4). Genes: ddl (Thi970DRAFT_02123, H8Z3I0)
  2 D-alanine + ATP = D-alanyl-D-alanine + ADP + phosphate + H(+) [RHEA:11224]
Member: UDP-N-acetylmuramate dehydrogenase (EC 1.3.1.98). Genes: murB (Thi970DRAFT_02124, H8Z3I1)
  UDP-N-acetyl-alpha-D-muramate + NADP(+) = UDP-N-acetyl-3-O-(1-carboxyvinyl)-alpha-D-glucosamine + NADPH + H(+) [RHEA:12248]
Member: UDP-N-acetylmuramoyl-L-alanine--D-glutamate ligase (EC 6.3.2.9). Genes: murD (Thi970DRAFT_02128, H8Z3I5)
  UDP-N-acetyl-alpha-D-muramoyl-L-alanine + D-glutamate + ATP = UDP-N-acetyl-alpha-D-muramoyl-L-alanyl-D-glutamate + ADP + phosphate + H(+) [RHEA:16429]
Member: UDP-N-acetylglucosamine 1-carboxyvinyltransferase (EC 2.5.1.7). Genes: murA (Thi970DRAFT_02476, H8YZU7)
  phosphoenolpyruvate + UDP-N-acetyl-alpha-D-glucosamine = UDP-N-acetyl-3-O-(1-carboxyvinyl)-alpha-D-glucosamine + phosphate [RHEA:18681]
Member: UDP-N-acetylmuramate--L-alanine ligase (EC 6.3.2.8). Genes: murC (Thi970DRAFT_02125, H8Z3I2)
  UDP-N-acetyl-alpha-D-muramate + L-alanine + ATP = UDP-N-acetyl-alpha-D-muramoyl-L-alanine + ADP + phosphate + H(+) [RHEA:23372]
Member: UDP-N-acetylmuramoyl-L-alanyl-D-glutamate--2,6-diaminopimelate ligase (EC 6.3.2.13). Genes: murE (Thi970DRAFT_02131, H8Z3I8)
  UDP-N-acetyl-alpha-D-muramoyl-L-alanyl-D-glutamate + meso-2,6-diaminopimelate + ATP = UDP-N-acetyl-alpha-D-muramoyl-L-alanyl-gamma-D-glutamyl-meso-2,6-diaminopimelate + ADP + phosphate + H(+) [RHEA:23676]
Member: peptidoglycan glycosyltransferase (EC 2.4.99.28). Genes: Thi970DRAFT_02948 (H8Z2A8), ftsW (Thi970DRAFT_02127, H8Z3I4), Thi970DRAFT_04091 (H8Z547), Thi970DRAFT_04097 (H8Z553), mtgA (Thi970DRAFT_03273, H8Z6I3), mrdB (Thi970DRAFT_03323, H8Z6U4)
  [GlcNAc-(1->4)-Mur2Ac(oyl-L-Ala-gamma-D-Glu-L-Lys-D-Ala-D-Ala)](n)-di-trans,octa-cis-undecaprenyl diphosphate + beta-D-GlcNAc-(1->4)-Mur2Ac(oyl-L-Ala-gamma-D-Glu-L-Lys-D-Ala-D-Ala)-di-trans,octa-cis-undecaprenyl diphosphate = [GlcNAc-(1->4)-Mur2Ac(oyl-L-Ala-gamma-D-Glu-L-Lys-D-Ala-D-Ala)](n+1)-di-trans,octa-cis-undecaprenyl diphosphate + di-trans,octa-cis-undecaprenyl diphosphate + H(+) [RHEA:23708]
Member: UDP-N-acetylmuramoyl-tripeptide--D-alanyl-D-alanine ligase (EC 6.3.2.10). Genes: murF (Thi970DRAFT_02130, H8Z3I7)
  D-alanyl-D-alanine + UDP-N-acetyl-alpha-D-muramoyl-L-alanyl-gamma-D-glutamyl-meso-2,6-diaminopimelate + ATP = UDP-N-acetyl-alpha-D-muramoyl-L-alanyl-gamma-D-glutamyl-meso-2,6-diaminopimeloyl-D-alanyl-D-alanine + ADP + phosphate + H(+) [RHEA:28374]
Member: phospho-N-acetylmuramoyl-pentapeptide-transferase (EC 2.7.8.13). Genes: mraY (Thi970DRAFT_02129, H8Z3I6)
  UDP-N-acetyl-alpha-D-muramoyl-L-alanyl-gamma-D-glutamyl-meso-2,6-diaminopimeloyl-D-alanyl-D-alanine + di-trans,octa-cis-undecaprenyl phosphate = di-trans,octa-cis-undecaprenyl diphospho-N-acetyl-alpha-D-muramoyl-L-alanyl-D-glutamyl-meso-2,6-diaminopimeloyl-D-alanyl-D-alanine + UMP [RHEA:28386]
Member: undecaprenyldiphospho-muramoylpentapeptide beta-N-acetylglucosaminyltransferase (EC 2.4.1.227). Genes: murG (Thi970DRAFT_02126, H8Z3I3)
  di-trans,octa-cis-undecaprenyl diphospho-N-acetyl-alpha-D-muramoyl-L-alanyl-D-glutamyl-meso-2,6-diaminopimeloyl-D-alanyl-D-alanine + UDP-N-acetyl-alpha-D-glucosamine = di-trans,octa-cis-undecaprenyl diphospho-[N-acetyl-alpha-D-glucosaminyl-(1->4)]-N-acetyl-alpha-D-muramoyl-L-alanyl-D-glutamyl-meso-2,6-diaminopimeloyl-D-alanyl-D-alanine + UDP + H(+) [RHEA:31227]
Other members. Genes: Thi970DRAFT_01177 (H8YYI0), Thi970DRAFT_01369 (H8Z007), Thi970DRAFT_01535 (H8Z0U9), murJ (Thi970DRAFT_01551, H8Z0W3), Thi970DRAFT_01580 (H8Z158), ftsI (Thi970DRAFT_02132, H8Z3I9), Thi970DRAFT_02148 (H8Z3K4), Thi970DRAFT_04262 (H8Z5N8), mrdA (Thi970DRAFT_03322, H8Z6U3), Thi970DRAFT_03325 (H8Z6U6), Thi970DRAFT_03331 (H8Z6V2), Thi970DRAFT_04517 (H8Z752)
